# Porphyrin metabolism - Occallatibacter riparius
KEGG pathway orp00860
Organism: Occallatibacter riparius (Prokaryotes > Bacteria > Acidobacteriota > Occallatibacter)
Projected from a reference pathway through KEGG orthologs, so not all of it need apply to this organism.
Only part of this genome's gene assignments is listed here.
Class: Metabolism > Metabolism of cofactors and vitamins

[Siroheme biosynthesis, glutamyl-tRNA => siroheme (module M00846, partly present)]
Step 1: L-Glutamyl-tRNA(Glu) => (S)-4-Amino-5-oxopentanoate. L-Glutamyl-tRNA(Glu) + NADPH + H+ <=> (S)-4-Amino-5-oxopentanoate + tRNA(Glu) + NADP+ (R04109, EC 1.2.1.70). Catalysed by glutamyl-tRNA reductase: hemA (MOP44_17815).
Step 2: (S)-4-Amino-5-oxopentanoate => 5-Aminolevulinate. Reaction R02272.
Step 3: 5-Aminolevulinate => Porphobilinogen. 2 5-Aminolevulinate <=> Porphobilinogen + 2 H2O (R00036, EC 4.2.1.24). Catalysed by porphobilinogen synthase: hemB (MOP44_09640).
Step 4: Porphobilinogen => Hydroxymethylbilane. 4 Porphobilinogen + H2O <=> Hydroxymethylbilane + 4 Ammonia (R00084, EC 2.5.1.61). Catalysed by hydroxymethylbilane synthase: hemC (MOP44_17820).
Step 5: Hydroxymethylbilane => Uroporphyrinogen III. Reaction R03165.
Step 6: Uroporphyrinogen III => Precorrin 2. 2 S-Adenosyl-L-methionine + Uroporphyrinogen III <=> 2 S-Adenosyl-L-homocysteine + Precorrin 2 (R03194, EC 2.1.1.107). Catalysed by uroporphyrin-III C-methyltransferase / precorrin-2 dehydrogenase / sirohydrochlorin ferrochelatase: cysG (MOP44_27260).
Step 7: Precorrin 2 => Sirohydrochlorin. Precorrin 2 + NAD+ <=> Sirohydrochlorin + NADH + H+ (R03947, EC 1.3.1.76). Catalysed by uroporphyrin-III C-methyltransferase / precorrin-2 dehydrogenase / sirohydrochlorin ferrochelatase: cysG.
Step 8: Sirohydrochlorin => Siroheme. Siroheme + 2 H+ <=> Fe2+ + Sirohydrochlorin (R02864, EC 4.99.1.4). Catalysed by uroporphyrin-III C-methyltransferase / precorrin-2 dehydrogenase / sirohydrochlorin ferrochelatase: cysG.

[Heme biosynthesis, plants and bacteria, glutamate => heme (module M00121, partly present)]
Step 1: L-Glutamate => L-Glutamyl-tRNA(Glu). tRNA(Glu) + L-Glutamate + ATP <=> L-Glutamyl-tRNA(Glu) + Diphosphate + AMP (R05578, EC 6.1.1.17). Catalysed by glutamyl-tRNA synthetase: MOP44_03720.
Step 2: L-Glutamyl-tRNA(Glu) => (S)-4-Amino-5-oxopentanoate. Reaction R04109 (hemA), as in step 1 of module M00846.
Step 3: (S)-4-Amino-5-oxopentanoate => 5-Aminolevulinate. Reaction R02272.
Step 4: 5-Aminolevulinate => Porphobilinogen. Reaction R00036 (hemB), as in step 3 of module M00846.
Step 5: Porphobilinogen => Hydroxymethylbilane. Reaction R00084 (hemC), as in step 4 of module M00846.
Step 6: Hydroxymethylbilane => Uroporphyrinogen III. Reaction R03165.
Step 7: Uroporphyrinogen III => Coproporphyrinogen III. Uroporphyrinogen III <=> Coproporphyrinogen III + 4 CO2 (R03197, EC 4.1.1.37). Catalysed by uroporphyrinogen decarboxylase: hemE (MOP44_18490).
Step 8: Coproporphyrinogen III => Protoporphyrinogen IX. Reaction R03220 or R06895.
Step 9: Protoporphyrinogen IX => Protoporphyrin. Reaction R03222 or R09489 or R12605.
Step 10: Protoporphyrin => Heme. Reaction R00310.

[Further reactions]
- Cob(II)yrinate a,c diamide => Adenosyl cobyrinate a,c diamide. 2 ATP + 2 Cob(II)yrinate a,c diamide + [Reduced NADPH---hemoprotein reductase] <=> 2 Triphosphate + 2 Adenosyl cobyrinate a,c diamide + [Oxidized NADPH---hemoprotein reductase] (R12184, EC 2.5.1.17). Catalysed by cob(I)alamin adenosyltransferase: cobO (MOP44_05750).
- Cob(I)yrinate a,c diamide => Adenosyl cobyrinate a,c diamide. Cob(I)yrinate a,c diamide + ATP <=> Adenosyl cobyrinate a,c diamide + Triphosphate (R05220, EC 2.5.1.17). Catalysed by cob(I)alamin adenosyltransferase: cobO.
- Uroporphyrinogen I => Coproporphyrinogen I. Uroporphyrinogen I <=> Coproporphyrinogen I + 4 CO2 (R04972, EC 4.1.1.37). Catalysed by uroporphyrinogen decarboxylase: hemE.
- Protoporphyrin => Magnesium protoporphyrin. ATP + Protoporphyrin + Magnesium cation + H2O <=> ADP + Orthophosphate + Magnesium protoporphyrin + 2 H+ (R03877, EC 6.6.1.1). Catalysed by magnesium chelatase subunit I: MOP44_25535.
- Fe2+ => Fe3+. Oxygen + 4 Fe2+ + 4 H+ <=> 4 Fe3+ + 2 H2O (R00078, EC 1.16.3.1). Catalysed by bacterioferritin: bfr (MOP44_12630).
- Cob(I)alamin => Cobamide coenzyme. ATP + Cob(I)alamin <=> Triphosphate + Cobamide coenzyme (R01492, EC 2.5.1.17). Catalysed by cob(I)alamin adenosyltransferase: cobO.
- Cobinamide => Adenosyl cobinamide. ATP + Cobinamide <=> Triphosphate + Adenosyl cobinamide (R07268, EC 2.5.1.17). Catalysed by cob(I)alamin adenosyltransferase: cobO.
